Organism: Glycine soja. Proteins placed by automatic annotation (unreviewed entries).

Other members. Genes: D0Y65_017226 (A0A445JU00), D0Y65_005812 (A0A445L627)

Pathway: phospholipid metabolism (lipid metabolism) in Glycine soja.
